# Protein homeostasis > proteolysis > metallopeptidase activities > carboxypeptidase activities > M14-class carboxypeptidase

Organism: Miscanthus sinensis
Source: MapMan bin assignment (PLAZA 5.0)

Genes assigned to this bin (2):
- Misin07G016900
- Misin08G015200

Identifier: 19.4.5.7.1
Parent bin: Protein homeostasis > proteolysis > metallopeptidase activities > carboxypeptidase activities
